Biosynthesis of siderophore group nonribosomal peptides - Microbacterium sp. No. 7
KEGG pathway mio01053
Organism: Microbacterium sp. No. 7 (Prokaryotes > Bacteria > Actinomycetota > Microbacterium)
The steps and any description are KEGG's general ones. This genome's genes are matched to them by orthology.
Class: Metabolism > Metabolism of terpenoids and polyketides

Reactions:
  Chorismate <=> Isochorismate (R01717, EC 5.4.4.2). Catalysed by menaquinone-specific isochorismate synthase: AOA12_16810.
  Isochorismate => (2S,3S)-2,3-Dihydro-2,3-dihydroxybenzoate. Isochorismate + H2O <=> (2S,3S)-2,3-Dihydro-2,3-dihydroxybenzoate + Pyruvate (R03037, EC 3.3.2.1). Catalysed by bifunctional isochorismate lyase / aryl carrier protein: AOA12_09215.
  (2S,3S)-2,3-Dihydro-2,3-dihydroxybenzoate => 2,3-Dihydroxybenzoate. (2S,3S)-2,3-Dihydro-2,3-dihydroxybenzoate + NAD+ <=> 2,3-Dihydroxybenzoate + NADH + H+ (R01505, EC 1.3.1.28). Catalysed by 2,3-dihydro-2,3-dihydroxybenzoate dehydrogenase: AOA12_09205.
  2,3-Dihydroxybenzoate => Enterochelin. 6 ATP + 3 2,3-Dihydroxybenzoate + 3 L-Serine <=> Enterochelin + 6 AMP + 6 Diphosphate (R07644, EC 6.3.2.14). Catalysed by bifunctional isochorismate lyase / aryl carrier protein: AOA12_09215; 2,3-dihydroxybenzoate---[aryl-carrier protein] ligase: entE (AOA12_09210); L-serine---[L-seryl-carrier protein] ligase: AOA12_09220.
